Jcr4S00483.80 targets
Jatropha curcas, PlantRegMap

Method: promoter scan with the factor's binding motif, no further support

Genes with the motif in their promoter (958):
Jcr4S00003.150, Jcr4S00003.220, Jcr4S00003.400, Jcr4S00009.90, Jcr4S00013.10, Jcr4S00014.140, Jcr4S00021.110, Jcr4S00021.150, Jcr4S00025.230, Jcr4S00033.240, Jcr4S00036.260, Jcr4S00042.140, Jcr4S00049.310, Jcr4S00061.100, Jcr4S00063.190, Jcr4S00067.110, Jcr4S00070.50, Jcr4S00075.160, Jcr4S00081.60, Jcr4S00094.20, Jcr4S00097.10, Jcr4S00097.30, Jcr4S00098.120, Jcr4S00103.70, Jcr4S00105.90,
Jcr4S00113.170, Jcr4S00114.20, Jcr4S00114.60, Jcr4S00115.60, Jcr4S00115.80, Jcr4S00117.190, Jcr4S00135.120, Jcr4S00150.130, Jcr4S00156.130, Jcr4S00159.20, Jcr4S00160.120, Jcr4S00173.60, Jcr4S00174.20, Jcr4S00175.90, Jcr4S00180.20, Jcr4S00184.140, Jcr4S00192.10, Jcr4S00192.60, Jcr4S00196.30, Jcr4S00201.10, Jcr4S00206.10, Jcr4S00210.70, Jcr4S00212.20, Jcr4S00216.30, Jcr4S00224.50,
Jcr4S00229.90, Jcr4S00232.40, Jcr4S00233.70, Jcr4S00239.100, Jcr4S00241.90, Jcr4S00262.60, Jcr4S00273.80, Jcr4S00284.60, Jcr4S00284.90, Jcr4S00302.100, Jcr4S00309.10, Jcr4S00318.10, Jcr4S00323.20, Jcr4S00343.10, Jcr4S00343.110, Jcr4S00348.80, Jcr4S00349.50, Jcr4S00359.70, Jcr4S00360.50, Jcr4S00367.70, Jcr4S00384.130, Jcr4S00389.10, Jcr4S00395.110, Jcr4S00401.60, Jcr4S00406.10,
Jcr4S00412.60, Jcr4S00416.120, Jcr4S00416.20, Jcr4S00419.10, Jcr4S00423.20, Jcr4S00435.100, Jcr4S00440.30, Jcr4S00441.100, Jcr4S00441.70, Jcr4S00445.40, Jcr4S00450.20, Jcr4S00452.60, Jcr4S00461.50, Jcr4S00461.60, Jcr4S00466.140, Jcr4S00480.70, Jcr4S00496.30, Jcr4S00502.30, Jcr4S00525.20, Jcr4S00535.70, Jcr4S00554.30, Jcr4S00554.40, Jcr4S00555.40, Jcr4S00555.60, Jcr4S00559.30,
Jcr4S00562.30, Jcr4S00562.70, Jcr4S00566.80, Jcr4S00570.110, Jcr4S00572.70, Jcr4S00574.110, Jcr4S00588.40, Jcr4S00599.80, Jcr4S00600.120, Jcr4S00600.20, Jcr4S00601.70, Jcr4S00604.20, Jcr4S00609.50, Jcr4S00622.30, Jcr4S00624.10, Jcr4S00647.160, Jcr4S00660.70, Jcr4S00661.70, Jcr4S00664.130, Jcr4S00673.10, Jcr4S00674.100, Jcr4S00677.20, Jcr4S00686.20, Jcr4S00701.40, Jcr4S00705.10,
Jcr4S00705.20, Jcr4S00721.110, Jcr4S00722.40, Jcr4S00733.80, Jcr4S00745.130, Jcr4S00745.140, Jcr4S00752.120, Jcr4S00758.40, Jcr4S00769.50, Jcr4S00795.20, Jcr4S00811.20, Jcr4S00816.110, Jcr4S00818.170, Jcr4S00818.30, Jcr4S00823.20, Jcr4S00838.10, Jcr4S00841.60, Jcr4S00846.30, Jcr4S00848.20, Jcr4S00863.40, Jcr4S00874.10, Jcr4S00877.40, Jcr4S00942.10, Jcr4S00948.20, Jcr4S00987.40,
Jcr4S01012.10, Jcr4S01040.10, Jcr4S01053.30, Jcr4S01067.30, Jcr4S01070.40, Jcr4S01072.30, Jcr4S01073.30, Jcr4S01076.60, Jcr4S01079.40, Jcr4S01080.30, Jcr4S01086.40, Jcr4S01092.60, Jcr4S01104.110, Jcr4S01107.20, Jcr4S01121.80, Jcr4S01138.10, Jcr4S01154.20, Jcr4S01166.40, Jcr4S01168.60, Jcr4S01170.40, Jcr4S01175.70, Jcr4S01179.50, Jcr4S01187.20, Jcr4S01187.30, Jcr4S01200.30,
Jcr4S01221.70, Jcr4S01222.20, Jcr4S01225.40, Jcr4S01258.30, Jcr4S01279.30, Jcr4S01280.30, Jcr4S01285.30, Jcr4S01286.100, Jcr4S01290.40, Jcr4S01296.20, Jcr4S01309.60, Jcr4S01311.10, Jcr4S01334.40, Jcr4S01363.70, Jcr4S01365.60, Jcr4S01416.40, Jcr4S01445.40, Jcr4S01445.50, Jcr4S01447.30, Jcr4S01450.40, Jcr4S01461.20, Jcr4S01466.20, Jcr4S01470.50, Jcr4S01480.60, Jcr4S01480.70,
Jcr4S01501.10, Jcr4S01508.30, Jcr4S01512.30, Jcr4S01530.30, Jcr4S01536.10, Jcr4S01546.60, Jcr4S01552.40, Jcr4S01554.40, Jcr4S01606.20, Jcr4S01615.40, Jcr4S01626.20, Jcr4S01634.20, Jcr4S01644.50, Jcr4S01645.10, Jcr4S01653.50, Jcr4S01701.50, Jcr4S01701.60, Jcr4S01713.20, Jcr4S01727.20, Jcr4S01734.10, Jcr4S01737.20, Jcr4S01756.20, Jcr4S01769.30, Jcr4S01770.70, Jcr4S01777.60,
Jcr4S01780.50, Jcr4S01791.10, Jcr4S01791.20, Jcr4S01801.10, Jcr4S01829.10, Jcr4S01858.40, Jcr4S01880.130, Jcr4S01903.80, Jcr4S01905.30, Jcr4S01927.10, Jcr4S01944.100, Jcr4S01964.30, Jcr4S01972.10, Jcr4S01978.30, Jcr4S01985.50, Jcr4S01987.20, Jcr4S01989.40, Jcr4S01994.10, Jcr4S01994.50, Jcr4S01996.50, Jcr4S02023.10, Jcr4S02041.10, Jcr4S02049.10, Jcr4S02051.30, Jcr4S02074.40,
Jcr4S02106.10, Jcr4S02116.10, Jcr4S02120.30, Jcr4S02124.40, Jcr4S02130.10, Jcr4S02132.20, Jcr4S02158.50, Jcr4S02196.40, Jcr4S02216.70, Jcr4S02234.40, Jcr4S02237.10, Jcr4S02244.80, Jcr4S02253.60, Jcr4S02291.50, Jcr4S02294.10, Jcr4S02294.40, Jcr4S02300.30, Jcr4S02302.60, Jcr4S02322.20, Jcr4S02332.10, Jcr4S02339.50, Jcr4S02348.40, Jcr4S02357.50, Jcr4S02359.10, Jcr4S02360.30,
Jcr4S02362.100, Jcr4S02371.30, Jcr4S02386.20, Jcr4S02431.10, Jcr4S02434.20, Jcr4S02467.40, Jcr4S02505.20, Jcr4S02527.20, Jcr4S02539.10, Jcr4S02548.30, Jcr4S02566.30, Jcr4S02582.60, Jcr4S02586.50, Jcr4S02587.10, Jcr4S02597.40, Jcr4S02613.20, Jcr4S02669.20, Jcr4S02678.60, Jcr4S02765.10, Jcr4S02805.90, Jcr4S02816.10, Jcr4S02843.170, Jcr4S02847.50, Jcr4S02858.20, Jcr4S02875.10,
Jcr4S02886.10, Jcr4S02899.40, Jcr4S02923.10, Jcr4S02929.10, Jcr4S02940.30, Jcr4S02982.20, Jcr4S02985.30, Jcr4S02995.60, Jcr4S02998.40, Jcr4S03001.40, Jcr4S03043.70, Jcr4S03051.40, Jcr4S03055.30, Jcr4S03075.10, Jcr4S03083.10, Jcr4S03127.30, Jcr4S03129.20, Jcr4S03145.20, Jcr4S03153.50, Jcr4S03200.20, Jcr4S03200.40, Jcr4S03274.20, Jcr4S03294.10, Jcr4S03311.40, Jcr4S03339.30,
Jcr4S03369.50, Jcr4S03417.50, Jcr4S03453.30, Jcr4S03495.20, Jcr4S03499.20, Jcr4S03499.30, Jcr4S03517.20, Jcr4S03525.20, Jcr4S03536.20, Jcr4S03547.20, Jcr4S03598.10, Jcr4S03613.30, Jcr4S03657.30, Jcr4S03657.40, Jcr4S03665.30, Jcr4S03668.40, Jcr4S03698.40, Jcr4S03700.10, Jcr4S03704.10, Jcr4S03704.30, Jcr4S03719.40, Jcr4S03723.10, Jcr4S03751.10, Jcr4S03822.30, Jcr4S03832.10,
Jcr4S03874.50, Jcr4S03910.20, Jcr4S03926.10, Jcr4S03952.20, Jcr4S03971.20, Jcr4S03998.20, Jcr4S04009.30, Jcr4S04028.20, Jcr4S04046.10, Jcr4S04094.10, Jcr4S04096.20, Jcr4S04115.70, Jcr4S04132.20, Jcr4S04139.40, Jcr4S04187.10, Jcr4S04194.20, Jcr4S04202.20, Jcr4S04209.20, Jcr4S04217.40, Jcr4S04228.20, Jcr4S04233.20, Jcr4S04240.10, Jcr4S04243.40, Jcr4S04254.40, Jcr4S04275.10,
Jcr4S04281.60, Jcr4S04286.10, Jcr4S04289.20, Jcr4S04310.60, Jcr4S04389.10, Jcr4S04408.20, Jcr4S04410.10, Jcr4S04426.20, Jcr4S04443.10, Jcr4S04478.10, Jcr4S04492.10, Jcr4S04499.20, Jcr4S04506.70, Jcr4S04516.40, Jcr4S04529.20, Jcr4S04531.30, Jcr4S04571.10, Jcr4S04590.10, Jcr4S04650.50, Jcr4S04687.20, Jcr4S04687.30, Jcr4S04745.30, Jcr4S04757.30, Jcr4S04759.20, Jcr4S04772.50,
Jcr4S04804.40, Jcr4S04818.50, Jcr4S04826.60, Jcr4S04835.10, Jcr4S04840.10, Jcr4S04851.40, Jcr4S04878.10, Jcr4S04897.20, Jcr4S04909.10, Jcr4S04915.20, Jcr4S04923.10, Jcr4S04945.50, Jcr4S04991.40, Jcr4S05022.50, Jcr4S05048.20, Jcr4S05049.20, Jcr4S05113.20, Jcr4S05225.20, Jcr4S05297.30, Jcr4S05302.30, Jcr4S05342.70, Jcr4S05379.30, Jcr4S05382.30, Jcr4S05418.30, Jcr4S05421.10,
Jcr4S05446.20, Jcr4S05451.50, Jcr4S05455.10, Jcr4S05471.80, Jcr4S05490.20, Jcr4S05523.30, Jcr4S05566.20, Jcr4S05579.10, Jcr4S05604.30, Jcr4S05613.10, Jcr4S05619.10, Jcr4S05639.10, Jcr4S05693.20, Jcr4S05695.10, Jcr4S05772.20, Jcr4S05792.30, Jcr4S05925.20, Jcr4S05956.10, Jcr4S05996.20, Jcr4S06036.20, Jcr4S06052.10, Jcr4S06073.30, Jcr4S06147.10, Jcr4S06149.10, Jcr4S06166.40,
Jcr4S06173.20, Jcr4S06256.20, Jcr4S06278.20, Jcr4S06307.10, Jcr4S06308.30, Jcr4S06311.90, Jcr4S06318.20, Jcr4S06321.10, Jcr4S06342.30, Jcr4S06348.30, Jcr4S06372.30, Jcr4S06385.20, Jcr4S06433.30, Jcr4S06446.10, Jcr4S06481.10, Jcr4S06486.30, Jcr4S06498.20, Jcr4S06503.20, Jcr4S06553.20, Jcr4S06634.10, Jcr4S06766.10, Jcr4S06787.10, Jcr4S06788.20, Jcr4S06854.30, Jcr4S06888.20,
Jcr4S06897.10, Jcr4S06898.90, Jcr4S06909.10, Jcr4S06936.40, Jcr4S06951.10, Jcr4S06976.40, Jcr4S06985.10, Jcr4S06992.10, Jcr4S06993.30, Jcr4S06995.10, Jcr4S06995.20, Jcr4S07109.20, Jcr4S07134.10, Jcr4S07204.20, Jcr4S07264.30, Jcr4S07264.40, Jcr4S07282.10, Jcr4S07385.20, Jcr4S07403.20, Jcr4S07413.10, Jcr4S07418.20, Jcr4S07483.40, Jcr4S07486.20, Jcr4S07497.10, Jcr4S07504.10,
Jcr4S07505.10, Jcr4S07567.10, Jcr4S07580.20, Jcr4S07598.60, Jcr4S07603.20, Jcr4S07621.10, Jcr4S07630.30, Jcr4S07693.20, Jcr4S07752.10, Jcr4S07787.40, Jcr4S07796.10, Jcr4S07883.20, Jcr4S07894.10, Jcr4S07914.10, Jcr4S07989.30, Jcr4S07994.60, Jcr4S08032.40, Jcr4S08053.10, Jcr4S08080.30, Jcr4S08137.20, Jcr4S08159.10, Jcr4S08198.20, Jcr4S08261.30, Jcr4S08275.50, Jcr4S08315.20,
Jcr4S08328.20, Jcr4S08416.30, Jcr4S08435.60, Jcr4S08445.10, Jcr4S08471.20, Jcr4S08473.20, Jcr4S08496.10, Jcr4S08532.20, Jcr4S08535.40, Jcr4S08587.30, Jcr4S08589.10, Jcr4S08599.20, Jcr4S08646.10, Jcr4S08678.10, Jcr4S08721.20, Jcr4S08768.10, Jcr4S08780.20, Jcr4S08875.10, Jcr4S08963.40, Jcr4S08990.10, Jcr4S08997.40, Jcr4S09085.20, Jcr4S09100.20, Jcr4S09130.10, Jcr4S09138.20,
Jcr4S09168.10, Jcr4S09198.20, Jcr4S09245.10, Jcr4S09307.30, Jcr4S09348.50, Jcr4S09350.30, Jcr4S09392.20, Jcr4S09438.20, Jcr4S09496.20, Jcr4S09509.20, Jcr4S09544.20, Jcr4S09549.20, Jcr4S09593.30, Jcr4S09621.40, Jcr4S09752.20, Jcr4S09756.30, Jcr4S09791.40, Jcr4S09803.30, Jcr4S09821.10, Jcr4S09855.10, Jcr4S09864.40, Jcr4S09917.10, Jcr4S10007.10, Jcr4S10052.30, Jcr4S10061.10,
Jcr4S10112.30, Jcr4S10214.10, Jcr4S10286.10, Jcr4S10420.20, Jcr4S10426.20, Jcr4S10428.20, Jcr4S10456.10, Jcr4S10481.10, Jcr4S10509.30, Jcr4S10519.30, Jcr4S10643.10, Jcr4S10699.20, Jcr4S10710.10, Jcr4S10778.40, Jcr4S10793.20, Jcr4S10834.10, Jcr4S10836.20, Jcr4S10839.40, Jcr4S10924.20, Jcr4S10932.20, Jcr4S10951.10, Jcr4S10971.20, Jcr4S10981.30, Jcr4S10988.30, Jcr4S11005.20,
Jcr4S11005.30, Jcr4S11108.10, Jcr4S11108.20, Jcr4S11147.20, Jcr4S11182.20, Jcr4S11200.20, Jcr4S11231.10, Jcr4S11273.20, Jcr4S11277.10, Jcr4S11296.10, Jcr4S11394.10, Jcr4S11456.10, Jcr4S11474.10, Jcr4S11491.30, Jcr4S11509.30, Jcr4S11523.30, Jcr4S11555.10, Jcr4S11580.20, Jcr4S11589.10, Jcr4S11591.40, Jcr4S11633.10, Jcr4S11722.20, Jcr4S11896.10, Jcr4S11914.10, Jcr4S11931.20,
Jcr4S12057.20, Jcr4S12178.10, Jcr4S12196.10, Jcr4S12216.10, Jcr4S12386.10, Jcr4S12402.30, Jcr4S12405.20, Jcr4S12427.20, Jcr4S12539.10, Jcr4S12546.20, Jcr4S12558.20, Jcr4S12660.10, Jcr4S12674.10, Jcr4S12834.10, Jcr4S12864.20, Jcr4S12942.10, Jcr4S13010.10, Jcr4S13023.20, Jcr4S13055.10, Jcr4S13069.10, Jcr4S13076.10, Jcr4S13079.10, Jcr4S13088.50, Jcr4S13131.10, Jcr4S13149.10,
Jcr4S13158.20, Jcr4S13179.20, Jcr4S13189.50, Jcr4S13195.80, Jcr4S13205.10, Jcr4S13285.20, Jcr4S13312.20, Jcr4S13403.10, Jcr4S13448.10, Jcr4S13473.20, Jcr4S13533.10, Jcr4S13567.10, Jcr4S13605.10, Jcr4S13649.10, Jcr4S13756.20, Jcr4S13761.20, Jcr4S13791.10, Jcr4S13805.10, Jcr4S13815.20, Jcr4S13850.10, Jcr4S13876.10, Jcr4S13883.20, Jcr4S13905.40, Jcr4S13977.10, Jcr4S14005.10,
Jcr4S14080.10, Jcr4S14116.10, Jcr4S14188.10, Jcr4S14191.10, Jcr4S14196.10, Jcr4S14228.20, Jcr4S14365.10, Jcr4S14397.10, Jcr4S14598.10, Jcr4S14641.10, Jcr4S14677.20, Jcr4S14822.10, Jcr4S14831.20, Jcr4S15065.10, Jcr4S15116.10, Jcr4S15212.20, Jcr4S15302.20, Jcr4S15653.20, Jcr4S15804.10, Jcr4S15820.30, Jcr4S15858.10, Jcr4S15874.10, Jcr4S15955.20, Jcr4S15989.10, Jcr4S16027.10,
Jcr4S16029.10, Jcr4S16052.30, Jcr4S16063.20, Jcr4S16088.10, Jcr4S16094.10, Jcr4S16196.10, Jcr4S16294.30, Jcr4S16308.20, Jcr4S16323.10, Jcr4S16404.20, Jcr4S16412.20, Jcr4S16426.30, Jcr4S16440.10, Jcr4S16472.10, Jcr4S16483.10, Jcr4S16486.20, Jcr4S16499.10, Jcr4S16574.10, Jcr4S16674.20, Jcr4S16675.10, Jcr4S16740.10, Jcr4S16765.10, Jcr4S16785.10, Jcr4S16830.10, Jcr4S16852.10,
Jcr4S16878.20, Jcr4S16879.10, Jcr4S16879.30, Jcr4S16882.20, Jcr4S16963.10, Jcr4S17026.20, Jcr4S17038.10, Jcr4S17038.20, Jcr4S17054.10, Jcr4S17180.20, Jcr4S17436.10, Jcr4S17541.10, Jcr4S17740.20, Jcr4S17776.20, Jcr4S17822.20, Jcr4S17852.20, Jcr4S18203.10, Jcr4S18378.20, Jcr4S18464.10, Jcr4S18756.10, Jcr4S18756.20, Jcr4S18951.10, Jcr4S18961.20, Jcr4S18993.10, Jcr4S19238.10,
Jcr4S19248.20, Jcr4S19305.10, Jcr4S19367.10, Jcr4S19371.10, Jcr4S19376.10, Jcr4S19459.20, Jcr4S19481.20, Jcr4S19519.20, Jcr4S19594.10, Jcr4S19667.10, Jcr4S19731.20, Jcr4S19789.20, Jcr4S19803.40, Jcr4S19875.10, Jcr4S20050.20, Jcr4S20085.20, Jcr4S20093.10, Jcr4S20098.30, Jcr4S20172.10, Jcr4S20200.20, Jcr4S20231.20, Jcr4S20275.40, Jcr4S20280.20, Jcr4S20307.10, Jcr4S20307.20,
Jcr4S20335.10, Jcr4S20385.20, Jcr4S20385.30, Jcr4S20427.10, Jcr4S20469.20, Jcr4S20495.10, Jcr4S20542.10, Jcr4S20559.10, Jcr4S20565.10, Jcr4S20572.20, Jcr4S20583.10, Jcr4S20588.10, Jcr4S20634.10, Jcr4S20659.10, Jcr4S20745.10, Jcr4S20746.10, Jcr4S20760.20, Jcr4S20775.40, Jcr4S20804.20, Jcr4S20825.30, Jcr4S20875.10, Jcr4S21222.10, Jcr4S21305.10, Jcr4S21401.10, Jcr4S21404.30,
Jcr4S21419.20, Jcr4S21462.10, Jcr4S21483.10, Jcr4S21519.10, Jcr4S21522.10, Jcr4S21535.10, Jcr4S21567.30, Jcr4S21575.20, Jcr4S21576.30, Jcr4S21920.20, Jcr4S22481.10, Jcr4S22896.10, Jcr4S23174.10, Jcr4S23784.10, Jcr4S23862.10, Jcr4S23954.10, Jcr4S24250.10, Jcr4S24311.10, Jcr4S24529.10, Jcr4S24696.10, Jcr4S24819.10, Jcr4S24960.10, Jcr4S25105.10, Jcr4S25235.10, Jcr4S25299.10,
Jcr4S25652.10, Jcr4S25745.10, Jcr4S25903.10, Jcr4S25960.10, Jcr4S25961.10, Jcr4S25984.20, Jcr4S26003.20, Jcr4S26041.10, Jcr4S26150.10, Jcr4S26162.10, Jcr4S26186.10, Jcr4S26395.20, Jcr4S26395.30, Jcr4S26404.10, Jcr4S26450.20, Jcr4S26530.20, Jcr4S26549.20, Jcr4S26617.20, Jcr4S26729.10, Jcr4S26862.20, Jcr4S26918.10, Jcr4S26989.20, Jcr4S27062.10, Jcr4S27072.10, Jcr4S27106.10,
Jcr4S27168.10, Jcr4S27170.10, Jcr4S27183.10, Jcr4S27188.10, Jcr4S27204.20, Jcr4S27235.20, Jcr4S27328.10, Jcr4S27412.20, Jcr4S27550.10, Jcr4S27636.20, Jcr4S27698.20, Jcr4S27709.10, Jcr4S27726.10, Jcr4S27770.10, Jcr4S27815.10, Jcr4S27943.10, Jcr4S28015.20, Jcr4S28183.30, Jcr4S28210.10, Jcr4S28238.20, Jcr4S28275.10, Jcr4S28283.20, Jcr4S28299.40, Jcr4S28325.10, Jcr4S28359.40,
Jcr4S28521.10, Jcr4S28527.10, Jcr4S28578.10, Jcr4S28593.10, Jcr4S28625.10, Jcr4U28931.30, Jcr4U28959.10, Jcr4U28976.10, Jcr4U28993.10, Jcr4U29002.30, Jcr4U29009.20, Jcr4U29038.40, Jcr4U29048.10, Jcr4U29098.10, Jcr4U29118.10, Jcr4U29169.10, Jcr4U29226.30, Jcr4U29249.10, Jcr4U29295.10, Jcr4U29354.10, Jcr4U29399.10, Jcr4U29418.20, Jcr4U29419.20, Jcr4U29432.10, Jcr4U29503.10,
Jcr4U29739.10, Jcr4U29862.10, Jcr4U29880.20, Jcr4U29996.10, Jcr4U30007.10, Jcr4U30074.10, Jcr4U30089.10, Jcr4U30135.10, Jcr4U30143.10, Jcr4U30147.10, Jcr4U30270.10, Jcr4U30271.10, Jcr4U30318.20, Jcr4U30335.10, Jcr4U30398.10, Jcr4U30491.10, Jcr4U30503.10, Jcr4U30516.10, Jcr4U30525.10, Jcr4U30594.10, Jcr4U30630.10, Jcr4U30740.10, Jcr4U30754.10, Jcr4U30777.10, Jcr4U30932.10,
Jcr4U31036.20, Jcr4U31199.20, Jcr4U31234.10, Jcr4U31234.20, Jcr4U31252.20, Jcr4U31286.20, Jcr4U31394.20, Jcr4U31632.10, Jcr4U31799.10, Jcr4U31916.20, Jcr4U32162.10, Jcr4U32280.10, Jcr4U32605.10, Jcr4U32719.20, Jcr4U33091.10, Jcr4U33121.10, Jcr4U33315.10, Jcr4U33559.10, Jcr4U34089.10, Jcr4U34333.10, Jcr4U34755.10, Jcr4U34847.10, Jcr4U34854.10, Jcr4U34869.10, Jcr4U35888.10,
Jcr4U36045.10, Jcr4U36174.10, Jcr4U36184.10, Jcr4U36492.20, Jcr4U36861.10, Jcr4U36889.10, Jcr4U36896.10, Jcr4U38991.10
